Organism: Streptomyces alkaliterrae. Proteins placed by automatic annotation (unreviewed entries).

Sub-pathway: 2-amino-4-hydroxy-6-hydroxymethyl-7,8-dihydropteridine diphosphate from 7,8-dihydroneopterin triphosphate
Step 3 of 4: dihydroneopterin aldolase (EC 4.1.2.25). Genes: folB (FNX44_005870, A0A5P0YMB1)
  7,8-dihydroneopterin = 6-hydroxymethyl-7,8-dihydropterin + glycolaldehyde [RHEA:10540]
Step 4 of 4: 2-amino-4-hydroxy-6-hydroxymethyldihydropteridine diphosphokinase (EC 2.7.6.3). Genes: folK (FNX44_005865, A0A5P0YNB4)
  6-hydroxymethyl-7,8-dihydropterin + ATP = (7,8-dihydropterin-6-yl)methyl diphosphate + AMP + H(+) [RHEA:11412]

Sub-pathway: 7,8-dihydrofolate from 2-amino-4-hydroxy-6-hydroxymethyl-7,8-dihydropteridine diphosphate and 4-aminobenzoate
Step 1 of 2: dihydropteroate synthase (EC 2.5.1.15). Genes: folP (FNX44_005880, A0A5P0YM48)
  (7,8-dihydropterin-6-yl)methyl diphosphate + 4-aminobenzoate = 7,8-dihydropteroate + diphosphate [RHEA:19949]

Not placed at a step:
Other members. Genes: folP (FNX44_008600, A0A5P0YNT0)

Pathway: tetrahydrofolate biosynthesis (cofactor biosynthesis) in Streptomyces alkaliterrae.
